Fatty acid biosynthesis in Secundilactobacillus similis DSM 23365 = JCM 2765

Class: Lipid metabolism. Proteins placed by automatic annotation (unreviewed entries).

Member: beta-ketoacyl-[acyl-carrier-protein] synthase III (EC 2.3.1.180). Genes: fabH (FD14_GL000738, A0A0R2F8Z4)
  malonyl-[ACP] + acetyl-CoA + H(+) = 3-oxobutanoyl-[ACP] + CO2 + CoA [RHEA:12080]
Member: beta-ketoacyl-[acyl-carrier-protein] synthase I (EC 2.3.1.41); beta-ketoacyl-[acyl-carrier-protein] synthase II (EC 2.3.1.179). Genes: FD14_GL000733 (A0A0R2F2U8)
  a fatty acyl-[ACP] + malonyl-[ACP] + H(+) = a 3-oxoacyl-[ACP] + holo-[ACP] + CO2 [RHEA:22836]
  (9Z)-hexadecenoyl-[ACP] + malonyl-[ACP] + H(+) = 3-oxo-(11Z)-octadecenoyl-[ACP] + holo-[ACP] + CO2 [RHEA:55040]
Other members. Genes: FD14_GL000732 (A0A0R2F304), FD14_GL000013 (A0A0R2FCY2), acpP (FD14_GL002285, A0A0R2FD04), acpP (FD14_GL000737, A0A0R2FE67)
